Pathway: Protein export - Shewanella seohaensis
KEGG pathway sseh03060
Organism: Shewanella seohaensis (Prokaryotes > Bacteria > other Gammaproteobacteria > Shewanella)
Projected from a reference pathway through KEGG orthologs, so not all of it need apply to this organism.
Class: Genetic Information Processing > Folding, sorting and degradation

Genes:
secY (N7V09_01350): preprotein translocase subunit SecY [K03076]
secE (N7V09_01515): preprotein translocase subunit SecE [K03073]
secG (N7V09_18180): preprotein translocase subunit SecG [K03075]
secF (N7V09_16160): protein translocase subunit SecF [K03074]
secF (N7V09_18215): protein translocase subunit SecF [K03074]
yajC (N7V09_16170): preprotein translocase subunit YajC [K03210]
yidC (N7V09_02555): membrane protein insertase YidC [K03217]
secB (N7V09_02295): protein-export chaperone SecB [K03071]
ffh (N7V09_08185): signal recognition particle protein [K03106; EC 3.6.5.4]
ffs (N7V09_10105): signal recognition particle sRNA small type [K01983]
ftsY (N7V09_03445): signal recognition particle-docking protein FtsY [K03110]
tatA (N7V09_04565): Sec-independent protein translocase subunit TatA [K03116]
tatB (N7V09_04560): Sec-independent protein translocase protein TatB [K03117]
tatC (N7V09_04555): twin-arginine translocase subunit TatC [K03118]
lepB (N7V09_08140): signal peptidase I [K03100; EC 3.4.21.89]
lepB (N7V09_15660): signal peptidase I [K03100; EC 3.4.21.89]
